Protein biosynthesis > organelle machinery > mitochondrial ribosome > small ribosomal subunit proteome > component mtRPS17
Oryza alta, MapMan bin assignment (PLAZA 5.0)

Identifier: 17.7.1.2.15
Parent bin: Protein biosynthesis > organelle machinery > mitochondrial ribosome > small ribosomal subunit proteome

Genes assigned to this bin (2):
- GWHGAZTO048191
- GWHGAZTO094748
